AGORA2 Corynebacterium amycolatum SK46: Terpenoid backbone biosynthesis
Organism: Corynebacterium amycolatum SK46
8 reactions and 2 genes.

1. 1-deoxy-D-xylulose reductoisomerase, EC 1.1.1.267
   1-deoxy-D-xylulose 5-phosphate + H+ + NADPH → 2-C-methyl-D-erythritol 4-phosphate + NADP+  (cytosol)

2. geranylgeranyltransferase, EC 2.5.1.32
   2 2-trans,6-trans,10-trans-geranylgeranyl diphosphate(3-) ⇌ Prephytoene diphosphate + Diphosphate  (cytosol)
   Genes: g.2252.peg.2146
   MetaNetX MNXR71200

3. geranylgeranyltransferase, EC 2.5.1.32
   Prephytoene diphosphate ⇌ Phytoene + Diphosphate  (cytosol)
   Genes: g.2252.peg.2146
   MetaNetX MNXR8603

4. geranylgeranyltransferase, EC 2.5.1.32
   Prephytoene diphosphate ⇌ 15-cis-Phytoene + Diphosphate  (cytosol)
   Genes: g.2252.peg.2146
   MetaNetX MNXR15602

5. geranylgeranyltranstransferase, EC 2.5.1.81
   2-trans,6-trans,10-trans-geranylgeranyl diphosphate(3-) + Isopentenyl diphosphate → all-trans-Pentaprenyl diphosphate + Diphosphate  (cytosol)
   Genes: g.2252.peg.1301
   MetaNetX MNXR71442

6. trans-pentaprenyltranstransferase, EC 2.5.1.90
   Isopentenyl diphosphate + all-trans-Pentaprenyl diphosphate → all-trans-Hexaprenyl diphosphate + Diphosphate  (cytosol)
   Genes: g.2252.peg.1301
   MetaNetX MNXR74519

7. trans-hexaprenyltranstransferase, EC 2.5.1.30
   all-trans-Hexaprenyl diphosphate + Isopentenyl diphosphate → all-trans-Heptaprenyl diphosphate + Diphosphate  (cytosol)
   Genes: g.2252.peg.1301
   MetaNetX MNXR69238

8. all-trans-Heptaprenyltransferase, EC 2.5.1.90
   all-trans-Heptaprenyl diphosphate + Isopentenyl diphosphate → all-trans-Octaprenyl diphosphate + Diphosphate  (cytosol)
   Genes: g.2252.peg.1301
   MetaNetX MNXR74518